Xylose Degradation I (SMP0332006, PW337705)

Organism: Paraprevotella clara YIT 11840
Category: Metabolite Pathway / Metabolic
Propagated by homology from SMP0002117

Summary:
Escherichia coli can utilize D-xylose as the sole source of carbon and energy for the cell. A low-affinity proton motive force or a high-affinity ATP-driven (ABC) transport system brings unphosphorylated D-xylose into the cell. Following entry, D-xylose is converted to D-xylulose by an isomerase and then converted to the pentose phosphate pathway intermediate, D-xylulose 5-phosphate via a kinase. D-xylulose 5-phosphate can then enter pathways of metabolism to meet the cells needs.

Reactions among these elements:
1. β-D-xylopyranose <=> D-Xylulose; catalyst: xylose isomerase

Proteins:
Xylose isomerase

Genes in the diagram:
HMPREF9441_01443, xylA, HMPREF9441_00786

Compounds and other labels in the diagram:
Adenosine diphosphate; Adenosine triphosphate; Carbohydrate; D-Xylulose; Hydrogen Ion; Phosphate; Protein; Xylulose 5-phosphate; β-D-xylopyranose